Glycosylglycerides biosynthesis in Linum usitatissimum

Organism: Linum usitatissimum. PlantSEED functional roles with their genes and reactions; genes were assigned by protein similarity to curated Arabidopsis enzymes.

UDP-sulfoquinovose synthase (EC 3.13.1.1)
  genes: Lus10024985, Lus10013513
  H2O + UDP-6-sulfoquinovose => UDP-glucose + Sulfite
Omega-6 fatty acid desaturase (EC 1.14.19.-)
  genes: Lus10035831, Lus10036613, Lus10021046, Lus10004175, Lus10004178, Lus10021050, Lus10021048, Lus10004176, Lus10029284, Lus10021045, Lus10012008, Lus10004180, Lus10021049, Lus10021047, Lus10029283, Lus10021051, Lus10004181, Lus10004177, Lus10012007
  O2 + Donor-H2 + Oleoyl-groups <=> 2 H2O + Acceptor + Linoleoyl-groups
  1-(9Z-octadecenoyl)-2-(7Z,10Z-hexadecadienoyl)-3-O-beta-D-galactosyl-sn-glycerol <=> 2 H+ + 1-(9Z,12Z-octadecadienoyl)-2-(7Z,10Z-hexadecadienoyl)-3-O-beta-D-galactosyl-sn-glycerol
  1-(9Z,12Z,15Z-octadecatrienoyl)-2-(7Z-hexadecenoyl)-3-O-beta-D-galactosyl-sn-glycerol <=> 2 H+ + 1-(9Z,12Z,15Z-octadecatrienoyl)-2-(7Z,10Z-hexadecadienoyl)-3-O-beta-D-galactosyl-sn-glycerol
  1-(9Z-octadecenoyl)-2-(7Z,10Z,13Z-hexadecatrienoyl)-3-O-beta-D-galactosyl-sn-glycerol <=> 2 H+ + 1-(9Z,12Z-octadecadienoyl)-2-(7Z,10Z,13Z-hexadecatrienoyl)-3-O-beta-D-galactosyl-sn-glycerol
  1-18:1-2-16:0-digalactosyldiacylglycerol <=> 2 H+ + 1-18:2-2-16:0-digalactosyldiacylglycerol
  1-(9Z-octadecenoyl)-2-(7Z-hexadecenoyl)-3-O-beta-D-galactosyl-sn-glycerol, <=> 2 H+ + 1-(9Z,12Z-octadecadienoyl)-2-(7Z-hexadecenoyl)-3-O-beta-D-galactosyl-sn-glycerol
  1-(9Z-octadecenoyl)-2-(7Z-hexadecenoyl)-3-O-beta-D-galactosyl-sn-glycerol, <=> 2 H+ + 1-(9Z-octadecenoyl)-2-(7Z,10Z-hexadecadienoyl)-3-O-beta-D-galactosyl-sn-glycerol
  1-(9Z-octadecenoyl)-2-(3E-hexadecenoyl)-sn-glycero-3-phospho-(1'-sn-glycerol) <=> 2 H+ + 1-(9Z,12Z-octadecadienoyl)-2-(3E-hexadecenoyl)-sn-glycero-3-phospho-(1'-sn-glycerol)
  1-(9Z,12Z-octadecadienoyl)-2-(7Z-hexadecenoyl)-3-O-beta-D-galactosyl-sn-glycerol <=> 2 H+ + 1-(9Z,12Z-octadecadienoyl)-2-(7Z,10Z-hexadecadienoyl)-3-O-beta-D-galactosyl-sn-glycerol
  1-(9Z-octadecenoyl)-2-hexadecanoyl-3-O-beta-D-galactosyl-sn-glycerol <=> 2 H+ + 1-(9Z,12Z-octadecadienoyl)-2-hexadecanoyl-3-O-beta-D-galactosyl-sn-glycerol
  1-18:1-2-16:0-phosphatidylglycerol <=> 2 H+ + 1-(9Z,12Z-octadecadienoyl)-2-hexadecanoyl-sn-glycero-3-phospho-(1'-sn-glycerol)
Omega-3 fatty acid desaturase (EC 1.14.19.-)
  genes: Lus10005039, Lus10027809, Lus10036184, Lus10038321, Lus10018245, Lus10040660
  1,2-(9Z,12Z-octadecadienoyl)-3-O-beta-D-galactosyl-sn-glycerol <=> 2 H+ + 1-(9Z,12Z-octadecadienoyl)-2-(9Z,12Z,15Z-octadecatrienoyl)-3-O-beta-D-galactosyl-sn-glycerol
  1-16:0-2-18:2-digalactosyldiacylglycerol <=> 2 H+ + 1-16:0-2-18:3-digalactosyldiacylglycerol
  1-(9Z,12Z-octadecadienoyl)-2-hexadecanoyl-3-O-beta-D-galactosyl-sn-glycerol <=> 2 H+ + 1-(9Z,12Z,15Z-octadecatrienoyl)-2-hexadecanoyl-3-O-beta-D-galactosyl-sn-glycerol
  1-(9Z,12Z-octadecadienoyl)-2-(7Z,10Z-hexadecadienoyl)-3-O-beta-D-galactosyl-sn-glycerol <=> 2 H+ + 1-(9Z,12Z,15Z-octadecatrienoyl)-2-(7Z,10Z-hexadecadienoyl)-3-O-beta-D-galactosyl-sn-glycerol
  1-(9Z,12Z-octadecadienoyl)-2-(9Z,12Z,15Z-octadecatrienoyl)-3-O-beta-D-galactosyl-sn-glycerol <=> 2 H+ + 1,2-(9Z,12Z,15Z-octadecatrienoyl)-3-O-beta-D-galactosyl-sn-glycerol
  1-18:2-2-16:0-digalactosyldiacylglycerol <=> 2 H+ + 1-18:3-2-16:0-digalactosyldiacylglycerol
  1-(9Z,12Z-octadecenoyl)-2-(9Z,12Z,15Z-octadecatrienoyl)-3-O-[alpha-D-galactosyl-(1->6)-O-beta-D-galactosyl]-sn-glycerol <=> 2 H+ + 1,2-(9Z,12Z,15Z-octadecatrienoyl)-3-O-[alpha-D-galactosyl-(1->6)-O-beta-D-galactosyl]-sn-glycerol
  1,2-(9Z,12Z-octadecadienoyl)-3-O-[alpha-D-galactosyl-(1->6)-O-beta-D-galactosyl]-sn-glycerol <=> 2 H+ + 1-18:3-2-18:2-digalactosyldiacylglycerol
  1-(9Z,12Z-octadecadienoyl)-2-(7Z-hexadecenoyl)-3-O-beta-D-galactosyl-sn-glycerol <=> 2 H+ + 1-(9Z,12Z,15Z-octadecatrienoyl)-2-(7Z-hexadecenoyl)-3-O-beta-D-galactosyl-sn-glycerol
  1,2-(9Z,12Z-octadecadienoyl)-3-O-[alpha-D-galactosyl-(1->6)-O-beta-D-galactosyl]-sn-glycerol <=> 2 H+ + 1-(9Z,12Z-octadecenoyl)-2-(9Z,12Z,15Z-octadecatrienoyl)-3-O-[alpha-D-galactosyl-(1->6)-O-beta-D-galactosyl]-sn-glycerol
  1-(9Z,12Z-octadecadienoyl)-2-(7Z,10Z-hexadecadienoyl)-3-O-beta-D-galactosyl-sn-glycerol <=> 2 H+ + 1-(9Z,12Z-octadecadienoyl)-2-(7Z,10Z,13Z-hexadecatrienoyl)-3-O-beta-D-galactosyl-sn-glycerol
  1-(9Z,12Z-octadecadienoyl)-2-hexadecanoyl-sn-glycero-3-phospho-(1'-sn-glycerol) <=> 2 H+ + 1-(9Z,12Z,15Z-octadecatrienoyl)-2-hexadecanoyl-sn-glycero-3-phospho-(1'-sn-glycerol)
  1-(9Z,12Z,15Z-octadecatrienoyl)-2-(7Z,10Z-hexadecadienoyl)-3-O-beta-D-galactosyl-sn-glycerol <=> 2 H+ + 1-(9Z,12Z,15Z-octadecatrienoyl)-2-(7Z,10Z,13Z-hexadecatrienoyl)-3-O-beta-D-galactosyl-sn-glycerol
  1-(9Z,12Z-octadecadienoyl)-2-(3E-hexadecenoyl)-sn-glycero-3-phospho-(1'-sn-glycerol) <=> 2 H+ + 1-(9Z,12Z,15Z-octadecatrienoyl)-2-(3E-hexadecenoyl)-sn-glycero-3-phospho-(1'-sn-glycerol)
  1,2-(9Z,12Z-octadecadienoyl)-3-O-beta-D-galactosyl-sn-glycerol <=> 2 H+ + 1-18:3-2-18:2-monogalactosyldiacylglycerol
  1-18:3-2-18:2-monogalactosyldiacylglycerol <=> 2 H+ + 1,2-(9Z,12Z,15Z-octadecatrienoyl)-3-O-beta-D-galactosyl-sn-glycerol
  1-(9Z-octadecenoyl)-2-(7Z,10Z-hexadecadienoyl)-3-O-beta-D-galactosyl-sn-glycerol <=> 2 H+ + 1-(9Z-octadecenoyl)-2-(7Z,10Z,13Z-hexadecatrienoyl)-3-O-beta-D-galactosyl-sn-glycerol
  1-18:3-2-18:2-digalactosyldiacylglycerol <=> 2 H+ + 1,2-(9Z,12Z,15Z-octadecatrienoyl)-3-O-[alpha-D-galactosyl-(1->6)-O-beta-D-galactosyl]-sn-glycerol
  1-(9Z,12Z-octadecadienoyl)-2-(7Z,10Z,13Z-hexadecatrienoyl)-3-O-beta-D-galactosyl-sn-glycerol <=> 2 H+ + 1-(9Z,12Z,15Z-octadecatrienoyl)-2-(7Z,10Z,13Z-hexadecatrienoyl)-3-O-beta-D-galactosyl-sn-glycerol
Palmitoyl-monogalactosyldiacylglycerol delta-7 desaturase (EC 1.14.19.-)
  genes: Lus10009470, Lus10023128, Lus10034969, Lus10011488, Lus10009469, Lus10006180, Lus10001279, Lus10017773, Lus10041042
  1-(9Z,12Z-octadecadienoyl)-2-hexadecanoyl-3-O-beta-D-galactosyl-sn-glycerol <=> 2 H+ + 1-(9Z,12Z-octadecadienoyl)-2-(7Z-hexadecenoyl)-3-O-beta-D-galactosyl-sn-glycerol
  1-(9Z,12Z,15Z-octadecatrienoyl)-2-hexadecanoyl-3-O-beta-D-galactosyl-sn-glycerol <=> 2 H+ + 1-(9Z,12Z,15Z-octadecatrienoyl)-2-(7Z-hexadecenoyl)-3-O-beta-D-galactosyl-sn-glycerol
  1-(9Z-octadecenoyl)-2-hexadecanoyl-3-O-beta-D-galactosyl-sn-glycerol <=> 2 H+ + 1-(9Z-octadecenoyl)-2-(7Z-hexadecenoyl)-3-O-beta-D-galactosyl-sn-glycerol,
Digalactosyldiacylglycerol synthase (EC 2.4.1.241)
  genes: Lus10021273, Lus10004200, Lus10029403, Lus10040927, Lus10009820
  1-(9Z,12Z-octadecadienoyl)-2-hexadecanoyl-3-O-beta-D-galactosyl-sn-glycerol + UDP-D-galactopyranose <=> UDP + H+ + 1-18:2-2-16:0-digalactosyldiacylglycerol
  1-(9Z-octadecenoyl)-2-hexadecanoyl-3-O-beta-D-galactosyl-sn-glycerol + UDP-D-galactopyranose <=> UDP + H+ + 1-18:1-2-16:0-digalactosyldiacylglycerol
  1-(9Z,12Z,15Z-octadecatrienoyl)-2-hexadecanoyl-3-O-beta-D-galactosyl-sn-glycerol + UDP-D-galactopyranose <=> UDP + H+ + 1-18:3-2-16:0-digalactosyldiacylglycerol
Monogalactosyldiacylglycerol synthase (EC 2.4.1.46)
  genes: Lus10008048, Lus10016359, Lus10003418, Lus10026895
  UDP-galactose + 1,2-Diacyl-sn-glycerol <=> UDP + H+ + D-Galactosyl-12-diacyl-glycerols
UDP-sulfoquinovose:DAG sulfoquinovosyltransferase (EC 2.4.1.-)
  genes: Lus10004832, Lus10002499
  UDP-6-sulfoquinovose + 1,2-Diacyl-sn-glycerol <=> UDP + H+ + SULFOQUINOVOSYLDIACYLGLYCEROL

Class: Lipids

MetaCyc pathways covered: galactolipid biosynthesis I; glycolipid desaturation; sulfoquinovosyl diacylglycerol biosynthesis